Organism: Cucumis sativus
Source: MapMan bin assignment (MapMan store resource 536)

Methylthioadenosine nucleosidase (1):
csav3_7g000760

Methylthioribose kinase (1):
csav3_3g018170

Methylthioribose-1-phosphate isomerase (1):
csav3_1g041170

Trifunctional methylthioribulose-1-phosphate dehydratase/enolase/phosphatase (2):
csav3_3g019470, csav3_4g033640

Acireductone dioxygenase (2):
csav3_3g012920, csav3_2g013400

MapMan bin: Amino acid metabolism > aspartate group amino acid biosynthesis > aspartate-derived amino acids > methionine > salvage pathway
Identifier: 4.2.2.6.4
Parent bin: Amino acid metabolism > aspartate group amino acid biosynthesis > aspartate-derived amino acids > methionine
Child terms with annotated genes: Amino acid metabolism > aspartate group amino acid biosynthesis > aspartate-derived amino acids > methionine > salvage pathway > methylthioadenosine nucleosidase (MTN) (1); Amino acid metabolism > aspartate group amino acid biosynthesis > aspartate-derived amino acids > methionine > salvage pathway > methylthioribose kinase (MTK) (1); Amino acid metabolism > aspartate group amino acid biosynthesis > aspartate-derived amino acids > methionine > salvage pathway > methylthioribose-1-phosphate isomerase (MTI) (1); Amino acid metabolism > aspartate group amino acid biosynthesis > aspartate-derived amino acids > methionine > salvage pathway > trifunctional methylthioribulose-1-phosphate dehydratase/enolase/phosphatase (DEP) (2); Amino acid metabolism > aspartate group amino acid biosynthesis > aspartate-derived amino acids > methionine > salvage pathway > acireductone dioxygenase (ARD) (2)
